A KEGG organism pathway
Organism: Baudoinia panamericana (Eukaryotes > Fungi > Ascomycetes > Dothideomycetes)
Derived from the reference map by orthology, which does not show that the pathway is active here.
Only part of this genome's gene assignments is listed here.

[Reactions]
- O-1-Alk-1-enyl-2-acyl-sn-glycero-3-phosphoethanolamine => 1-(1-Alkenyl)-sn-glycero-3-phosphoethanolamine. O-1-Alk-1-enyl-2-acyl-sn-glycero-3-phosphoethanolamine + H2O <=> 1-(1-Alkenyl)-sn-glycero-3-phosphoethanolamine + Carboxylate (R07379, EC 3.1.1.4). Catalysed by TAG lipase / steryl ester hydrolase / phospholipase A2 / LPA acyltransferase: BAUCODRAFT_111313; cytosolic phospholipase A2: BAUCODRAFT_187275.
- O-1-Alk-1-enyl-2-acyl-sn-glycero-3-phosphoethanolamine <=> 1-Alkenyl-2-acylglycerol. O-1-Alk-1-enyl-2-acyl-sn-glycero-3-phosphoethanolamine + CMP <=> 1-Alkenyl-2-acylglycerol + CDP-ethanolamine (R07384, EC 2.7.8.1). Catalysed by ethanolaminephosphotransferase: BAUCODRAFT_123912, BAUCODRAFT_429137.
- O-1-Alk-1-enyl-2-acyl-sn-glycero-3-phosphoethanolamine => 2-Acyl-1-(1-alkenyl)-sn-glycero-3-phosphate. O-1-Alk-1-enyl-2-acyl-sn-glycero-3-phosphoethanolamine + H2O <=> 2-Acyl-1-(1-alkenyl)-sn-glycero-3-phosphate + Ethanolamine (R07385, EC 3.1.4.4). Catalysed by phospholipase D1/2: BAUCODRAFT_489830, BAUCODRAFT_77697.
- 2-Acetyl-1-alkyl-sn-glycero-3-phosphocholine => 1-Organyl-2-lyso-sn-glycero-3-phosphocholine. 2-Acetyl-1-alkyl-sn-glycero-3-phosphocholine + H2O <=> 1-Organyl-2-lyso-sn-glycero-3-phosphocholine + Acetate (R04452, EC 3.1.1.47). Catalysed by platelet-activating factor acetylhydrolase: BAUCODRAFT_50008, BAUCODRAFT_536591, BAUCODRAFT_79798, BAUCODRAFT_84630.
- 1-Organyl-2-lyso-sn-glycero-3-phosphocholine => 2-Acetyl-1-alkyl-sn-glycero-3-phosphocholine. Acetyl-CoA + 1-Organyl-2-lyso-sn-glycero-3-phosphocholine <=> CoA + 2-Acetyl-1-alkyl-sn-glycero-3-phosphocholine (R03437, EC 2.3.1.67). Catalysed by lysophospholipid acyltransferase: BAUCODRAFT_138379.
- 1-Radyl-2-acyl-sn-glycero-3-phosphocholine => 1-Organyl-2-lyso-sn-glycero-3-phosphocholine. 1-Radyl-2-acyl-sn-glycero-3-phosphocholine + H2O <=> 1-Organyl-2-lyso-sn-glycero-3-phosphocholine + Carboxylate (R07387, EC 3.1.1.4). Catalysed by TAG lipase / steryl ester hydrolase / phospholipase A2 / LPA acyltransferase: BAUCODRAFT_111313; cytosolic phospholipase A2: BAUCODRAFT_187275.
- 1-Alkyl-2-acylglycerol => 1-Alkyl-2-acylglycerophosphoethanolamine. CDP-ethanolamine + 1-Alkyl-2-acylglycerol <=> CMP + 1-Alkyl-2-acylglycerophosphoethanolamine (R06364, EC 2.7.8.1). Catalysed by ethanolaminephosphotransferase: BAUCODRAFT_123912, BAUCODRAFT_429137.
- O-Alkylglycerone phosphate => 1-Alkyl-sn-glycero-3-phosphate. 1-Alkyl-sn-glycero-3-phosphate + NADP+ <=> O-Alkylglycerone phosphate + NADPH + H+ (R04360, EC 1.1.1.101). Catalysed by 1-acylglycerone phosphate reductase: BAUCODRAFT_124075.

This pathway is Ether lipid metabolism - Baudoinia panamericana.
KEGG pathway bcom00565
Class: Metabolism > Lipid metabolism
